Organism: Prasinoderma coloniale
Source: MapMan bin assignment (PLAZA 5.0)

Genes assigned to this bin (1):
- PRCOL_00007255

MapMan bin: RNA processing > RNA 3'-end processing > mRNA polyadenylation > Cleavage Stimulatory Factor (CstF) complex > component CstF77/Rna14
Identifier: 16.3.1.3.1
Parent bin: RNA processing > RNA 3'-end processing > mRNA polyadenylation > Cleavage Stimulatory Factor (CstF) complex
